Organism: Verminephrobacter eiseniae EF01-2, genome GCF_000015565.1 (Betaproteobacteria); 18 of 23 orthologous groups of one pathway present.

- AroG1, 3-deoxy-D-arabino-heptulosonate 7-phosphate (DAHP) synthase (COG0722; EC 2.5.1.54): VEIS_RS10700 (WP_011809943.1, 371 aa)
- AroB, 3-dehydroquinate synthetase (COG0337; EC 4.2.3.4): VEIS_RS00085 (WP_011807828.1, 373 aa)
- AroQ, 3-dehydroquinate dehydratase (COG0757; EC 4.2.1.10): VEIS_RS11255 (WP_198137990.1, 152 aa)
- AroE, Shikimate 5-dehydrogenase (COG0169; EC 1.1.1.25): VEIS_RS10175 (WP_011809836.1, 319 aa), VEIS_RS10740 (WP_011809951.1, 288 aa)
- AroK, Shikimate kinase (COG0703; EC 2.7.1.71): VEIS_RS00070 (WP_011807825.1, 175 aa), VEIS_RS03590 (WP_011808527.1, 315 aa)
- AroA, 5-enolpyruvylshikimate-3-phosphate synthase (COG0128; EC 2.5.1.19): VEIS_RS15170 (WP_011810847.1, 705 aa)
- AroC, Chorismate synthase (COG0082; EC 4.2.3.5): VEIS_RS12575 (WP_011810326.1, 365 aa)
- PheA, Chorismate mutase (COG1605; EC 5.4.99.5): VEIS_RS15160 (WP_011810845.1, 365 aa)
- PheA2, Prephenate dehydratase (COG0077; EC 4.2.1.51): VEIS_RS15160 (WP_011810845.1, 365 aa)
- TyrA, Prephenate dehydrogenase (COG0287; EC 1.3.1.12): VEIS_RS15165 (WP_011810846.1, 300 aa)
- TrpE, Anthranilate/para-aminobenzoate synthases component I (COG0147): VEIS_RS05930 (WP_041950580.1, 499 aa), VEIS_RS11905 (WP_049773885.1, 980 aa), VEIS_RS13820 (WP_011810569.1, 599 aa)
- PabA, Anthranilate/para-aminobenzoate synthase component II (glutamine amidotransferase) (COG0512): VEIS_RS05925 (WP_011808993.1, 190 aa), VEIS_RS07745 (WP_011809357.1, 185 aa)
- TrpD, Anthranilate phosphoribosyltransferase glycosyltransferase domain (COG0547; EC 2.4.2.18): VEIS_RS05920 (WP_041950579.1, 342 aa), VEIS_RS11225 (WP_011810044.1, 307 aa)
- TrpF, Phosphoribosylanthranilate isomerase (COG0135; EC 5.3.1.24): VEIS_RS23600 (WP_011812537.1, 256 aa)
- TrpC, Indole-3-glycerol phosphate synthase (COG0134; EC 4.1.1.48): VEIS_RS05915 (WP_011808991.1, 267 aa)
- TrpA, Tryptophan synthase alpha chain (COG0159; EC 4.2.1.20): VEIS_RS23590 (WP_011812535.1, 279 aa)
- TrpB, Tryptophan synthase beta chain (COG0133; EC 4.2.1.20): VEIS_RS23595 (WP_011812536.1, 421 aa)
- TrpB2, Predicted alternative tryptophan synthase beta-subunit (paralog of TrpB) (COG1350; EC 4.2.1.20): VEIS_RS06280 (WP_041949845.1, 453 aa)
Not found in this genome: AroGA (COG2876), AroG2 (COG3200), AroD (COG0710), AroK2 (COG1685), AroH (COG4401)

Pathway or system: Aromatic amino acid biosynthesis.
